Ubiquinone biosynthesis in Avibacterium volantium

Class: Cofactor biosynthesis. Proteins placed by automatic annotation (unreviewed entries).

Member: chorismate lyase (EC 4.1.3.40). Genes: ubiC (NCTC3438_00671, A0A3S4KWG1)
  chorismate = 4-hydroxybenzoate + pyruvate [RHEA:16505]
Member: 4-hydroxybenzoate polyprenyltransferase (EC 2.5.1.39). Genes: ubiA (NCTC3438_02157, A0A447STE7)
  all-trans-octaprenyl diphosphate + 4-hydroxybenzoate = 4-hydroxy-3-(all-trans-octaprenyl)benzoate + diphosphate [RHEA:27782]
Member: 2-methoxy-6-polyprenyl-1,4-benzoquinol methylase (EC 2.1.1.201); demethylmenaquinone methyltransferase (EC 2.1.1.163). Genes: ubiE (NCTC3438_00813, A0A3S4HIQ5)
  a 2-methoxy-6-(all-trans-polyprenyl)benzene-1,4-diol + S-adenosyl-L-methionine = a 5-methoxy-2-methyl-3-(all-trans-polyprenyl)benzene-1,4-diol + S-adenosyl-L-homocysteine + H(+) [RHEA:28286]
  a 2-demethylmenaquinol + S-adenosyl-L-methionine = a menaquinol + S-adenosyl-L-homocysteine + H(+) [RHEA:42640]
Member: 4-hydroxy-3-polyprenylbenzoate decarboxylase (EC 4.1.1.98). Genes: ubiD (NCTC3438_01741, A0A447SSE6)
  a 4-hydroxy-3-(all-trans-polyprenyl)benzoate + H(+) = a 2-(all-trans-polyprenyl)phenol + CO2 [RHEA:41680]
Member: 3-demethylubiquinol 3-O-methyltransferase (EC 2.1.1.64); 2-polyprenyl-6-hydroxyphenol methylase (EC 2.1.1.222). Genes: ubiG_2 (NCTC3438_01121, A0A3S4H593)
  a 3-demethylubiquinol + S-adenosyl-L-methionine = a ubiquinol + S-adenosyl-L-homocysteine + H(+) [RHEA:44380]
  a 3-(all-trans-polyprenyl)benzene-1,2-diol + S-adenosyl-L-methionine = a 2-methoxy-6-(all-trans-polyprenyl)phenol + S-adenosyl-L-homocysteine + H(+) [RHEA:31411]
Other members. Genes: ubiB (NCTC3438_00815, A0A3S4GXE2), ubiH (NCTC3438_00066, A0A3S4HRH3), yqiC (NCTC3438_00520, A0A3S4HS69), ubiJ (NCTC3438_00814, A0A3S4J8S6), ubiF_1 (NCTC3438_00067, A0A447SMZ9), ubiF_2 (NCTC3438_01079, A0A447SQL0)
